Gut microbiome atlas model msp_1174: Propanoate metabolism
Organism: unclassified Prevotella (metagenomic species pangenome msp_1174)
5 reactions.
The model file names no subsystems; reactions are grouped by the subsystem or pathway that their identifiers have in BiGG, VMH, KEGG or MetaCyc, so a group may be only a fragment of its pathway.

1. Propinol adenylate:CoA ligase (AMP-forming), EC 6.2.1.1, 6.2.1.17
   CoA + Propionyladenylate → AMP + Propionyl-CoA  (cytosol)

2. acetyl-CoA:phosphate acetyltransferase, EC 2.3.1.8
   Phosphate + H+ + Propionyl-CoA ⇌ CoA + Propionyl phosphate  (cytosol)

3. Propanoyl-CoA:(acceptor) 2,3-oxidoreductase, EC 1.3.99.3
   Propionyl-CoA + Electron-transferring flavoprotein ⇌ Acrylyl-CoA + Reduced electron-transferring flavoprotein  (cytosol)

4. Propanoate:CoA ligase (AMP-forming), EC 6.2.1.1, 6.2.1.17
   PPi + Propionyladenylate → ATP + H+ + Propionate  (cytosol)

5. Propane-1,3-diol:NAD+ 1-oxidoreductase, EC 1.1.1.202
   NADH + H+ + Propanal → NAD + Optal  (cytosol)